FAD biosynthesis in Paenibacillus psychroresistens

Class: Cofactor biosynthesis. Proteins placed by automatic annotation (unreviewed entries).

Sub-pathway: FAD from FMN
Step 1 of 1: FAD synthase (EC 2.7.7.2); riboflavin kinase (EC 2.7.1.26). Genes: EHS13_16005 (A0A6B8RL86)
  FMN + ATP + H(+) = FAD + diphosphate [RHEA:17237]
  riboflavin + ATP = FMN + ADP + H(+) [RHEA:14357]
